Organism: Rhodanobacter lindaniclasticus. Proteins placed by automatic annotation (unreviewed entries).

Sub-pathway: pyridoxine 5'-phosphate from D-erythrose 4-phosphate
Step 3 of 5: phosphoserine transaminase (EC 2.6.1.52). Genes: serC (B1991_02570, A0A4S3KN15)
  O-phospho-L-serine + 2-oxoglutarate = 3-phosphooxypyruvate + L-glutamate [RHEA:14329]
  4-(phosphooxy)-L-threonine + 2-oxoglutarate = (R)-3-hydroxy-2-oxo-4-phosphooxybutanoate + L-glutamate [RHEA:16573]
Step 4 of 5: 4-hydroxythreonine-4-phosphate dehydrogenase (EC 1.1.1.262). Genes: pdxA (B1991_02825, A0A4S3KKM1)
  4-(phosphooxy)-L-threonine + NAD(+) = 3-amino-2-oxopropyl phosphate + CO2 + NADH [RHEA:32275]
Step 5 of 5: pyridoxine 5'-phosphate synthase (EC 2.6.99.2). Genes: pdxJ (B1991_15185, A0A4V3USA3)
  3-amino-2-oxopropyl phosphate + 1-deoxy-D-xylulose 5-phosphate = pyridoxine 5'-phosphate + phosphate + 2 H2O + H(+) [RHEA:15265]

Pathway: pyridoxine 5'-phosphate biosynthesis (cofactor biosynthesis) in Rhodanobacter lindaniclasticus.
